Valine Biosynthesis (SMP0394800, PW405077)

Organism: Helicobacter pullorum MIT 98-5489
Category: Metabolite Pathway / Metabolic
Propagated by homology from SMP0000832

Description
The pathway of valine biosynthesis starts with pyruvic acid interacting with a hydrogen ion through a acetolactate synthase / acetohydroxybutanoate synthase or a acetohydroxybutanoate synthase / acetolactate synthase resulting in the release of carbon dioxide and (S)-2-acetolactate. The latter compound then interacts with a hydrogen ion through an NADPH driven acetohydroxy acid isomeroreductase resulting in the release of a NADP and an (R) 2,3-dihydroxy-3-methylvalerate. The latter compound is then dehydrated by a dihydroxy acid dehydratase resulting in the release of water and isovaleric acid. Isovaleric acid interacts with an L-glutamic acid through a Valine Transaminase resulting in a oxoglutaric acid and an L-valine. L-valine is then transported into the periplasmic space through a L-valine efflux transporter.

Reactions among these elements
1. 2 Pyruvic acid => (S)-2-Acetolactate + Carbon dioxide; catalyst: acetolactate synthase

Compounds and other labels in the diagram
(R)-2,3-Dihydroxy-isovalerate; (S)-2-Acetolactate; Isovaleric acid; L-Glutamic acid; L-Valine; NADP; NADPH; Oxoglutaric acid; Protein; Pyruvic acid